A KEGG organism pathway
Organism: Vibrio splendidus (Prokaryotes > Bacteria > other Gammaproteobacteria > Vibrio)
Derived from the reference map by orthology, which does not show that the pathway is active here.

Genes
LTQ54_12105: beta-galactosidase [K01190; EC 3.2.1.23]
ebgA (LTQ54_12135): beta-galactosidase subunit alpha [K12111; EC 3.2.1.23]
LTQ54_12130: beta-galactosidase subunit beta [K12112]
LTQ54_04960: carbohydate-binding domain-containing protein [K12373; EC 3.2.1.52]
LTQ54_11615: family 20 glycosylhydrolase [K12373; EC 3.2.1.52]
LTQ54_16545: beta-N-acetylhexosaminidase [K12373; EC 3.2.1.52]
LTQ54_17550: non-lysosomal glucosylceramidase [K17108; EC 3.2.1.45]

Name of this pathway: Other glycan degradation - Vibrio splendidus
KEGG pathway vsl00511
Class: Metabolism > Glycan biosynthesis and metabolism
